Metabolic network rhea_DROME of Drosophila melanogaster (Fruit fly): one group of reactions.

- methylmalonate-semialdehyde dehydrogenase (CoA acylating): hydrogencarbonate + propanoyl-CoA + NADH + H(+) <=> CoA + NAD(+) + 2-methyl-3-oxopropanoate + H2O [generic compartment 1]. Genes: CG17896
- alcohol-forming fatty acyl-CoA reductase (NADPH): hexadecanoyl-CoA + 2 NADPH + 2 H(+) <=> CoA + 2 NADP(+) + hexadecan-1-ol [generic compartment 1]. Genes: CG8303
- alcohol-forming fatty acyl-CoA reductase (NADPH): octadecanoyl-CoA + 2 NADPH + 2 H(+) <=> CoA + 2 NADP(+) + octadecan-1-ol [generic compartment 1]. Genes: CG8303
- pyruvate dehydrogenase (acetyl-transferring): rheaG:10480 + pyruvate <=> rheaG:10481 + CO2 [generic compartment 1]. Genes: Pdhb
- alcohol-forming fatty acyl-CoA reductase (NADPH): a long-chain primary fatty alcohol + CoA + 2 NADP(+) <=> 2 NADPH + a long-chain fatty acyl-CoA [generic compartment 1]. Genes: CG5065 or CG8303 or CG8306 or wat
- glyceraldehyde-3-phosphate dehydrogenase (phosphorylating): (2R)-3-phospho-glyceroyl phosphate + NADH + H(+) <=> NAD(+) + D-glyceraldehyde 3-phosphate + phosphate [generic compartment 1]. Genes: Gapdh1 or Gapdh2
- methylmalonate-semialdehyde dehydrogenase (CoA acylating): hydrogencarbonate + acetyl-CoA + NADH + H(+) <=> CoA + NAD(+) + 3-oxopropanoate + H2O [generic compartment 1]. Genes: CG17896

Group: Oxidoreductases: acting on the aldehyde or oxo group of donors (EC 1.2)
